Organism: Candidatus Methylomirabilis limnetica. Proteins placed by automatic annotation (unreviewed entries).

Sub-pathway: L-glutamate 5-semialdehyde from L-glutamate
Step 1 of 2: glutamate 5-kinase (EC 2.7.2.11). Genes: proB (CLG94_08600, A0A2T4TXF4)
  L-glutamate + ATP = L-glutamyl 5-phosphate + ADP [RHEA:14877]
Step 2 of 2: glutamate-5-semialdehyde dehydrogenase (EC 1.2.1.41). Genes: proA (CLG94_08595, A0A2T4TXV6)
  L-glutamate 5-semialdehyde + phosphate + NADP(+) = L-glutamyl 5-phosphate + NADPH + H(+) [RHEA:19541]

Sub-pathway: L-proline from L-glutamate 5-semialdehyde
Step 1 of 1: pyrroline-5-carboxylate reductase (EC 1.5.1.2). Genes: proC (CLG94_01340, A0A2T4U0Q1)
  L-proline + NADP(+) = (S)-1-pyrroline-5-carboxylate + NADPH + 2 H(+) [RHEA:14109]
  L-proline + NAD(+) = (S)-1-pyrroline-5-carboxylate + NADH + 2 H(+) [RHEA:14105]

Pathway: L-proline biosynthesis (amino-acid biosynthesis) in Candidatus Methylomirabilis limnetica.
